Organism: Winogradskyella eximia. Proteins placed by automatic annotation (unreviewed entries).

Sub-pathway: adenosylcobalamin from cob(II)yrinate a,c-diamide
Step 2 of 7: corrinoid adenosyltransferase (EC 2.5.1.17). Genes: DFQ10_1117 (A0A3D9GQY6)
  2 cob(II)yrinate a,c diamide + reduced [electron-transfer flavoprotein] + 2 ATP = 2 adenosylcob(III)yrinate a,c-diamide + 2 triphosphate + oxidized [electron-transfer flavoprotein] + 3 H(+) [RHEA:11528]
  2 cob(II)alamin + reduced [electron-transfer flavoprotein] + 2 ATP = 2 adenosylcob(III)alamin + 2 triphosphate + oxidized [electron-transfer flavoprotein] + 3 H(+) [RHEA:28671]

Pathway: adenosylcobalamin biosynthesis (cofactor biosynthesis) in Winogradskyella eximia.
